Homologous recombination - Shewanella mesophila
KEGG pathway smes03440
Organism: Shewanella mesophila (Prokaryotes > Bacteria > other Gammaproteobacteria > Shewanella)
The steps and any description are KEGG's general ones. This genome's genes are matched to them by orthology.
Only part of this genome's gene assignments is listed here.
Class: Genetic Information Processing > Replication and repair

## Genes
* pnp (K0I73_05335): polyribonucleotide nucleotidyltransferase [K00962; EC 2.7.7.8]
* ruvC (K0I73_08785): crossover junction endodeoxyribonuclease RuvC [K01159; EC 3.1.21.10]
* dnaB (K0I73_02940): replicative DNA helicase [K02314; EC 5.6.2.3]
* dnaG (K0I73_14260): DNA primase [K02316; EC 2.7.7.101]
* polA (K0I73_18395): DNA polymerase I [K02335; EC 2.7.7.7]
* dnaE (K0I73_06255): DNA polymerase III subunit alpha [K02337; EC 2.7.7.7]
* dnaN (K0I73_00010): DNA polymerase III subunit beta [K02338; EC 2.7.7.7]
* K0I73_14535: DNA polymerase III subunit chi [K02339; EC 2.7.7.7]
* holA (K0I73_04810): DNA polymerase III subunit delta [K02340; EC 2.7.7.7]
* holB (K0I73_11285): DNA polymerase III subunit delta' [K02341; EC 2.7.7.7]
* K0I73_00230: 3'-5' exonuclease [K02342; EC 2.7.7.7]
* K0I73_07490: 3'-5' exonuclease [K02342; EC 2.7.7.7]
* K0I73_09925: 3'-5' exonuclease [K02342; EC 2.7.7.7]
* dnaQ (K0I73_10065): DNA polymerase III subunit epsilon [K02342; EC 2.7.7.7]
* dnaX (K0I73_10660): DNA polymerase III subunit gamma/tau [K02343; EC 2.7.7.7]
* priB (K0I73_02920): primosomal replication protein N [K02686]
* K0I73_16485: single-stranded DNA-binding protein [K03111]
* K0I73_10845: DNA topoisomerase III [K03169; EC 5.6.2.1]
* K0I73_07020: SMC family ATPase [K03546]
* K0I73_07015: exonuclease SbcCD subunit D [K03547]
* ruvA (K0I73_08790): Holliday junction branch migration protein RuvA [K03550]
* ruvB (K0I73_08795): Holliday junction branch migration DNA helicase RuvB [K03551; EC 5.6.2.4]
* recA (K0I73_13140): recombinase RecA [K03553]
* K0I73_13135: recombination regulator RecX [K03565]
* recD (K0I73_10180): exodeoxyribonuclease V subunit alpha [K03581; EC 3.1.11.5]
* recB (K0I73_10175): exodeoxyribonuclease V subunit beta [K03582; EC 3.1.11.5]
* recC (K0I73_10170): exodeoxyribonuclease V subunit gamma [K03583; EC 3.1.11.5]
* recO (K0I73_13970): DNA repair protein RecO [K03584]
* recF (K0I73_00015): DNA replication\/repair protein RecF [K03629]
* recN (K0I73_13235): DNA repair protein RecN [K03631]
* K0I73_09650: RecQ family ATP-dependent DNA helicase [K03654; EC 5.6.2.4]
* recQ (K0I73_16925): DNA helicase RecQ [K03654; EC 5.6.2.4]
* recG (K0I73_17210): ATP-dependent DNA helicase RecG [K03655; EC 5.6.2.4]
* uvrD (K0I73_02380): DNA helicase II [K03657; EC 5.6.2.4]
* priA (K0I73_01675): primosomal protein N' [K04066; EC 5.6.2.4]
* K0I73_06900: primosomal replication protein [K04067]
* recR (K0I73_10650): recombination mediator RecR [K06187]
* recJ (K0I73_15475): single-stranded-DNA-specific exonuclease RecJ [K07462; EC 3.1.-.-]
